# Base excision repair - Hemitrygon akajei (red stingray)
KEGG pathway haka03410
Organism: Hemitrygon akajei (red stingray) (Eukaryotes > Animals > other Vertebrates > Cartilaginous fishes)
Projected from a reference pathway through KEGG orthologs, so not all of it need apply to this organism.
Class: Genetic Information Processing > Replication and repair

Genes
* pole (140738455): DNA polymerase epsilon subunit 1 [K02324; EC 2.7.7.7]
* pole2 (140724888): DNA polymerase epsilon subunit 2 [K02325; EC 2.7.7.7]
* pole3 (140731019): DNA polymerase epsilon subunit 3 [K02326; EC 2.7.7.7]
* pold1 (140719372): DNA polymerase delta subunit 1 [K02327; EC 2.7.7.7]
* pold2 (140733659): DNA polymerase delta subunit 2 [K02328]
* polb (140735961): DNA polymerase beta [K02330; EC 2.7.7.7, 4.2.99.-]
* polg (140718940): DNA polymerase gamma 1 [K02332; EC 2.7.7.7]
* polg2 (140714791): DNA polymerase gamma 2 [K02333]
* pold3 (140727109): DNA polymerase delta subunit 3 [K03504]
* pole4 (140739922): DNA polymerase epsilon subunit 4 [K03506; EC 2.7.7.7]
* poll (140715204): DNA polymerase lambda [K03512; EC 2.7.7.7, 4.2.99.-]
* mutyh (140736916): A/G-specific adenine glycosylase [K03575; EC 3.2.2.31]
* unga (140738512): uracil-DNA glycosylase [K03648; EC 3.2.2.27]
* mpg (140733609): DNA-3-methyladenine glycosylase [K03652; EC 3.2.2.21]
* ogg1 (140742053): N-glycosylase/DNA lyase [K03660; EC 3.2.2.-, 4.2.99.18]
* fen1 (140716635): flap endonuclease-1 [K04799; EC 3.1.-.-]
* 140732477: flap endonuclease-1 [K04799; EC 3.1.-.-]
* 140734646: proliferating cell nuclear antigen [K04802]
* parga (140714379): poly(ADP-ribose) glycohydrolase [K07759; EC 3.2.1.143]
* 140735659: poly(ADP-ribose) glycohydrolase [K07759; EC 3.2.1.143]
* pnkp (140716459): bifunctional polynucleotide phosphatase/kinase [K08073; EC 3.1.3.32, 2.7.1.78]
* neil1 (140714159): endonuclease VIII-like 1 [K10567; EC 3.2.2.-, 4.2.99.18]
* 140730191: endonuclease VIII-like 2 [K10568; EC 3.2.2.-, 4.2.99.18]
* neil3 (140728935): endonuclease VIII-like 3 [K10569; EC 3.2.2.-, 4.2.99.18]
* lig1 (140716020): DNA ligase 1 [K10747; EC 6.5.1.1, 6.5.1.6, 6.5.1.7]
* rfc1 (140737954): replication factor C subunit 1 [K10754]
* rfc4 (140725668): replication factor C subunit 2/4 [K10755]
* rfc2 (140731876): replication factor C subunit 2/4 [K10755]
* rfc3 (140726900): replication factor C subunit 3/5 [K10756]
* rfc5 (140738289): replication factor C subunit 3/5 [K10756]
* apex1 (140716479): AP endonuclease 1 [K10771; EC 3.1.11.2]
* nthl1 (140735314): endonuclease III [K10773; EC 3.2.2.-, 4.2.99.18]
* lig3 (140731825): DNA ligase 3 [K10776; EC 6.5.1.1]
* parp3 (140741950): protein mono-ADP-ribosyltransferase 3/4 [K10798; EC 2.4.2.-]
* smug1 (140741248): single-strand selective monofunctional uracil DNA glycosylase [K10800; EC 3.2.2.-]
* mbd4 (140741975): methyl-CpG-binding domain protein 4 [K10801; EC 3.2.2.-]
* tdp1 (140724777): tyrosyl-DNA phosphodiesterase 1 [K10862; EC 3.1.4.-]
* aptx (140729128): aprataxin [K10863; EC 3.6.1.70, 3.6.1.71, 3.6.1.72]
* adprs (140719728): poly(ADP-ribose) glycohydrolase ARH3 [K11687; EC 3.2.1.143]
* 140734611: thymine-DNA glycosylase [K20813; EC 3.2.2.29]
* parp1 (140733170): poly [ADP-ribose] polymerase 1 [K24070; EC 2.4.2.30]
* parp2 (140716319): poly [ADP-ribose] polymerase 2 [K28005; EC 2.4.2.30]
